A KEGG organism pathway
Organism: Aliiphycobium algicola (Prokaryotes > Bacteria > Alphaproteobacteria > Aliiphycobium)
Derived from the reference map by orthology, which does not show that the pathway is active here.
Only part of this genome's gene assignments is listed here.

## Genes
- rpoD (U5922_010275): RNA polymerase primary sigma factor [K03086]

This pathway is Flagellar assembly - Aliiphycobium algicola.
KEGG pathway aalc02040
Class: Cellular Processes > Cell motility
